Protein biosynthesis > translation termination
Olea europaea, MapMan bin assignment (PLAZA 5.0)

Identifier: 17.6
Parent bin: Protein biosynthesis
Child terms with annotated genes: Protein biosynthesis > translation termination > ribosome recycling factor (RLI/ABCE) (2)

Protein biosynthesis > translation termination > ribosome recycling factor (RLI/ABCE) (2):
- Oeu033615.1
- Oeu036052.1
